FMN biosynthesis in Intrasporangium calvum DSM 43043

Class: Cofactor biosynthesis. Proteins placed by automatic annotation (unreviewed entries).

Sub-pathway: FMN from riboflavin (ATP route)
Step 1 of 1: riboflavin kinase (EC 2.7.1.26); FAD synthase (EC 2.7.7.2). Genes: Intca_2222 (E6SE83)
  riboflavin + ATP = FMN + ADP + H(+) [RHEA:14357]
  FMN + ATP + H(+) = FAD + diphosphate [RHEA:17237]
